Organism: Quercus lobata
Source: MapMan bin assignment (PLAZA 5.0)

Genes assigned to this bin (2):
- G2484-1 (G2484-1 protein)
- QL12p011773

MapMan bin: Chromatin organisation > nucleosome remodeling > SWI/SNF chromatin remodeling complexes > plant-specific components > component G2481-1
Identifier: 12.4.1.3.2
Parent bin: Chromatin organisation > nucleosome remodeling > SWI/SNF chromatin remodeling complexes > plant-specific components
